XMP biosynthesis via de novo pathway in Methanocaldococcus bathoardescens

Class: Purine metabolism. Proteins placed by automatic annotation (unreviewed entries).

Sub-pathway: XMP from IMP
Step 1 of 1: IMP dehydrogenase (EC 1.1.1.205). Genes: guaB (JH146_0021, A0A076LDJ3)
  IMP + NAD(+) + H2O = XMP + NADH + H(+) [RHEA:11708]
